Biosynthesis of various siderophores - Streptomyces coeruleorubidus
KEGG pathway scoe00975
Organism: Streptomyces coeruleorubidus (Prokaryotes > Bacteria > Actinomycetota > Streptomyces)
Projected from a reference pathway through KEGG orthologs, so not all of it need apply to this organism.
Class: Metabolism > Biosynthesis of other secondary metabolites

Deferoxamine biosynthesis, lysine => deferoxamine E/B (module M01053, complete in this genome)
(1) L-Lysine => Cadaverine. L-Lysine <=> Cadaverine + CO2 (R00462, EC 4.1.1.18). Catalysed by lysine decarboxylase: CP976_16210.
(2) Cadaverine => N-Hydroxycadaverine. Cadaverine + FADH2 + Oxygen <=> N-Hydroxycadaverine + FAD + H2O (R13598, EC 1.14.13.-). Catalysed by putrescine/cadaverine/1,3-diaminopropane N-hydroxylase: CP976_11640, CP976_16215.
(3) N-Hydroxycadaverine => N1-Hydroxy-N1-succinylcadaverine. N-Hydroxycadaverine + Succinyl-CoA <=> N1-Hydroxy-N1-succinylcadaverine + CoA (R13599, EC 2.3.1.-). Catalysed by hydroxycadaverine acyltransferase: CP976_16220.
(4) N1-Hydroxy-N1-succinylcadaverine => Desferrioxamine G1. 3 N1-Hydroxy-N1-succinylcadaverine + ATP <=> Desferrioxamine G1 + Diphosphate + AMP + H2O (R13601, EC 6.3.2.-). Catalysed by desferrioxamine E synthetase: CP976_16225.
(5) Desferrioxamine G1 => Desferrioxamine E. Desferrioxamine G1 + ATP <=> Desferrioxamine E + Diphosphate + AMP (R13602, EC 2.3.1.-). Catalysed by desferrioxamine E synthetase: CP976_16225.
(6) From the product of step 2: N-Hydroxycadaverine => N-Hydroxy-N-acetylcadaverine. N-Hydroxycadaverine + Acetyl-CoA <=> N-Hydroxy-N-acetylcadaverine + CoA (R13600). Catalysed by hydroxycadaverine acyltransferase: CP976_16220.
(7) N-Hydroxy-N-acetylcadaverine + N1-Hydroxy-N1-succinylcadaverine => Deferoxamine. Reaction R13603. No gene is listed for this step.

Further reactions
O-Phospho-L-serine => N-[(2S)-2-Amino-2-carboxyethyl]-L-glutamate. O-Phospho-L-serine + L-Glutamate <=> N-[(2S)-2-Amino-2-carboxyethyl]-L-glutamate + Orthophosphate (R11705, EC 2.5.1.140). Catalysed by N-(2-amino-2-carboxyethyl)-L-glutamate synthase: sbnA (CP976_15430), sbnA (CP976_24045).
Links L-Aspartate 4-semialdehyde and L-2,4-Diaminobutanoate. L-Glutamate + L-Aspartate 4-semialdehyde <=> 2-Oxoglutarate + L-2,4-Diaminobutanoate (R06977, EC 2.6.1.76). Catalysed by diaminobutyrate-2-oxoglutarate transaminase: ectB (CP976_10595), CP976_31815.
Links L-2,4-Diaminobutanoate and 1,3-Diaminopropane. L-2,4-Diaminobutanoate <=> 1,3-Diaminopropane + CO2 (R07650, EC 4.1.1.86). Catalysed by L-2,4-diaminobutyrate decarboxylase: CP976_11645.

Modules complete in this genome
Deferoxamine biosynthesis, lysine => deferoxamine E/B (M01053)
